Pathway: Toll and Imd signaling pathway - Vespa crabro (European hornet)
KEGG pathway vcrb04624
Organism: Vespa crabro (European hornet) (Eukaryotes > Animals > Insects > Hymenoptera)
Projected from a reference pathway through KEGG orthologs, so not all of it need apply to this organism.
Class: Organismal Systems > Immune system

Insects, such as Drosophila, have evolved complex mechanisms to combat microbial infection. TOLL and IMD pathways are responsible for the immune response that functions through the production of antimicrobial peptides (AMPs). The TOLL pathway mainly detects fungi, Gram-positive bacteria and virulence factors (proteases et al.). Activation of the TOLL pathway results in degradation of Cactus and localization of Dorsal and Dif to the nucleus. On the other hand, the IMD pathway responses to Gram-negative bacteria and leads to the activation of Relish. Dorsal, Dif and Relish induce the transcriptional up-regulation of AMPs in the nucleus.

[Interactions and regulation (reference wiring, genes placed by orthology)]
* PGRP-SA/124429792 [PGRP] activates 124425195 [MODSP]/124428139 [MODSP].
* PGRP-SA/124429792 [PGRP] binds 124422501 [GNBP1]/124423857 [GNBP1].
* 124422501 [GNBP1]/124423857 [GNBP1] activates 124425195 [MODSP]/124428139 [MODSP].
* spz/spz5 activates Tollo group (Tollo, Toll-7, Tl, Toll-6, 124423484 [TL]).
* Tollo group activates Myd88/124429645 [MYD88].
* tub binds Myd88/124429645 [MYD88] and pll.
* pll activates cact by phosphorylation.
* cact binds Dl.
* slmb activates cact by ubiquitination.
* Dl activates 124422183 [DEF]/124424083 [DEF]/124424084 [DEF].
* Duox activates Hydrogen peroxide.
* Mekk1 activates lic by phosphorylation.
* lic activates 124432829 [P38] by phosphorylation.
* 124432829 [P38] activates Atf-2 by phosphorylation.
* eff binds Uev1A and Diap2.
* Uev1A binds 124431882 [UBE2N].
* Diap2 binds 124431882 [UBE2N].
* Diap2 binds Imd and Dredd (ubiquitination).
* Dredd activates Imd.
* Dredd binds Fadd.
* Imd activates 124422056 [MAP3K7].
* 124422056 [MAP3K7] activates 124423335 [MAP2K7] by phosphorylation.
* 124422056 [MAP3K7] binds Tab2.
* 124423335 [MAP2K7] activates bsk by phosphorylation.
* Fadd binds Imd.
* 124432285 [PIRK] inhibits 124428249 [PGRP-LC] and Imd.
* 124428249 [PGRP-LC] activates Imd.
* casp inhibits Rel.
* Rel activates 124432285 [PIRK].

[Genes]
* 124422501: beta-1,3-glucan-binding protein-like [K20697]
* 124423857: beta-1,3-glucan-binding protein-like isoform X1 [K20697]
* PGRP-SA (124422519): peptidoglycan-recognition protein SA [K01446]
* 124429792: peptidoglycan recognition protein 3-like [K01446]
* 124425195: modular serine protease-like isoform X1 [K20674; EC 3.4.21.-]
* 124428139: modular serine protease-like [K20674; EC 3.4.21.-]
* spz (124425876): neurotrophin 1 isoform X1 [K20694]
* spz5 (124428144): protein spaetzle 5 [K20694]
* spz (124428232): uncharacterized protein LOC124428232 [K20694]
* 124423484: toll-like receptor Tollo [K18809]
* Tollo (124426180): toll-like receptor Tollo [K18809]
* Toll-7 (124431408): toll-like receptor 7 [K18809]
* Tl (124431553): protein toll [K18809]
* Toll-6 (124432731): toll-like receptor 6 [K18809]
* Myd88 (124429302): myeloid differentiation primary response protein MyD88-like [K04729]
* 124429645: myeloid differentiation primary response protein MyD88-like [K04729]
* tub (124430349): uncharacterized protein DDB_G0274353 isoform X1 [K04733; EC 2.7.11.1]
* pll (124422472): serine/threonine-protein kinase pelle [K04730; EC 2.7.11.1]
* cact (124426385): NF-kappa-B inhibitor cactus [K04734]
* Dl (124424965): embryonic polarity protein dorsal-like isoform X1 [K09254]
* slmb (124421994): beta-TrCP isoform X1 [K03362]
* 124422183: defensin-like [K20668]
* 124424083: defensin-1-like [K20668]
* 124424084: defensin-1-like [K20668]
* 124428249: peptidoglycan-recognition protein LC-like [K24075]
* 124432285: uncharacterized protein LOC124432285 [K20701]
* eff (124427076): ubiquitin-conjugating enzyme E2-17 kDa [K06689; EC 2.3.2.23]
* [EC:2.3.2.23]
* Diap2 (124431495): baculoviral IAP repeat-containing protein 7-like isoform X1 [K16060]
* Uev1A (124429460): ubiquitin-conjugating enzyme E2 variant 2 [K10704]
* 124431882: ubiquitin-conjugating enzyme E2 N [K10580; EC 2.3.2.23]
* Imd (124424166): protein immune deficiency [K20699]
* Fadd (124430164): uncharacterized protein LOC124430164 [K02373]
* Dredd (124428417): caspase-8 [K04398; EC 3.4.22.61]
* 124422056: mitogen-activated protein kinase kinase kinase 7-like [K04427; EC 2.7.11.25]
* Tab2 (124427628): TGF-beta-activated kinase 1 and MAP3K7-binding protein 3-like isoform X1 [K04404]
* Mekk1 (124428767): mitogen-activated protein kinase kinase kinase 4 isoform X1 [K04428; EC 2.7.11.25]
* lic (124430121): dual specificity mitogen-activated protein kinase kinase 6 [K04432; EC 2.7.12.2]
* 124432829: mitogen-activated protein kinase p38b-like isoform X1 [K04441; EC 2.7.11.24]
* Atf-2 (124426044): cyclic AMP-dependent transcription factor ATF-2 [K04450]
* Duox (124431389): dual oxidase isoform X1 [K13411; EC 1.6.3.1, 1.11.1.-]
* 124423335: dual specificity mitogen-activated protein kinase kinase 7-like isoform X1 [K04431; EC 2.7.12.2]
* bsk (124429643): stress-activated protein kinase JNK isoform X1 [K04440; EC 2.7.11.24]
* 124429376: transcription factor AP-1-like isoform X1 [K04448]
* Jra (124429377): transcription factor jun-D-like [K04448]
* kay (124428739): transcription factor kayak isoform X1 [K09031]
* 124421930: uncharacterized protein LOC124421930 isoform X1 [K09255]
* 124431025: ankyrin-2-like [K09255]
* Rel (124425273): nuclear factor NF-kappa-B p100 subunit isoform X1 [K02580]
* casp (124423561): FAS-associated factor 1 isoform X1 [K20703]
